UDP-N-acetyl-alpha-D-glucosamine biosynthesis in Paraclostridium bifermentans

Class: Nucleotide-sugar biosynthesis. Proteins placed by automatic annotation (unreviewed entries).

Sub-pathway: UDP-N-acetyl-alpha-D-glucosamine from N-acetyl-alpha-D-glucosamine 1-phosphate
Step 1 of 1: UDP-N-acetylglucosamine diphosphorylase (EC 2.7.7.23); glucosamine-1-phosphate N-acetyltransferase (EC 2.3.1.157). Genes: glmU (D4A35_10580, A0A1X2JED7)
  N-acetyl-alpha-D-glucosamine 1-phosphate + UTP + H(+) = UDP-N-acetyl-alpha-D-glucosamine + diphosphate [RHEA:13509]
  alpha-D-glucosamine 1-phosphate + acetyl-CoA = N-acetyl-alpha-D-glucosamine 1-phosphate + CoA + H(+) [RHEA:13725]
